Organism: Shewanella canadensis. Proteins placed by automatic annotation (unreviewed entries).

Sub-pathway: lipid IV(A) from (3R)-3-hydroxytetradecanoyl-[acyl-carrier-protein] and UDP-N-acetyl-alpha-D-glucosamine
Step 1 of 6: acyl-[acyl-carrier-protein]--UDP-N-acetylglucosamine O-acyltransferase (EC 2.3.1.129). Genes: lpxA (EKG38_10140, A0A3S0KWJ7)
  a (3R)-hydroxyacyl-[ACP] + UDP-N-acetyl-alpha-D-glucosamine = a UDP-3-O-[(3R)-3-hydroxyacyl]-N-acetyl-alpha-D-glucosamine + holo-[ACP] [RHEA:67812]
Step 2 of 6: UDP-3-O-acyl-N-acetylglucosamine deacetylase (EC 3.5.1.108). Genes: lpxC (EKG38_23675, A0A3S0K6C0)
  a UDP-3-O-[(3R)-3-hydroxyacyl]-N-acetyl-alpha-D-glucosamine + H2O = a UDP-3-O-[(3R)-3-hydroxyacyl]-alpha-D-glucosamine + acetate [RHEA:67816]
Step 4 of 6: UDP-2,3-diacylglucosamine diphosphatase (EC 3.6.1.54). Genes: lpxH (EKG38_13755, A0A3S0J5W3)
  UDP-2-N,3-O-bis[(3R)-3-hydroxytetradecanoyl]-alpha-D-glucosamine + H2O = 2-N,3-O-bis[(3R)-3-hydroxytetradecanoyl]-alpha-D-glucosaminyl 1-phosphate + UMP + 2 H(+) [RHEA:25213]
Step 6 of 6: tetraacyldisaccharide 4'-kinase (EC 2.7.1.130). Genes: lpxK (EKG38_06565, A0A431WVI4)
  a lipid A disaccharide + ATP = a lipid IVA + ADP + H(+) [RHEA:67840]

Pathway: lipid IV(A) biosynthesis (glycolipid biosynthesis) in Shewanella canadensis.
